5-phospho-alpha-D-ribose 1-diphosphate biosynthesis in Sodalis ligni

Class: Metabolic intermediate biosynthesis. Proteins placed by automatic annotation (unreviewed entries).

Sub-pathway: 5-phospho-alpha-D-ribose 1-diphosphate from D-ribose 5-phosphate (route I)
Step 1 of 1: ribose-phosphate diphosphokinase (EC 2.7.6.1). Genes: prs (EZJ58_0753, A0A4R1N6G4)
  D-ribose 5-phosphate + ATP = 5-phospho-alpha-D-ribose 1-diphosphate + AMP + H(+) [RHEA:15609]

Sub-pathway: 5-phospho-alpha-D-ribose 1-diphosphate from D-ribose 5-phosphate (route II)
Step 3 of 3: ribose 1,5-bisphosphate phosphokinase (EC 2.7.4.23). Genes: phnN (EZJ58_1615, A0A4R1NHC3)
  alpha-D-ribose 1,5-bisphosphate + ATP = 5-phospho-alpha-D-ribose 1-diphosphate + ADP [RHEA:20109]

Not placed at a step:
Member: phosphopentomutase (EC 5.4.2.7). Genes: deoB (EZJ58_4701, A0A4R1NKH2)
  alpha-D-ribose 1-phosphate = D-ribose 5-phosphate [RHEA:18793]
  2-deoxy-alpha-D-ribose 1-phosphate = 2-deoxy-D-ribose 5-phosphate [RHEA:27658]
